One subsystem of EMBL GEMs Brevibacterium album DSM 18261, a genome-scale metabolic model of Brevibacterium album DSM 18261: 3 reactions and 7 genes.
The model file names no subsystems; reactions are grouped by the subsystem or pathway that their identifiers have in BiGG, VMH, KEGG or MetaCyc, so a group may be only a fragment of its pathway.

1. Acyl-CoA dehydrogenase (butanoyl-CoA), EC 1.3.99.2
   Crotonoyl-CoA + H+ + NADH → Butanoyl-CoA + NAD+  (cytosol)
   Genes: WP_029087960.1 or WP_029089040.1 or WP_029089628.1 or WP_051298154.1

2. Acyl-CoA dehydrogenase (hexanoyl-CoA), EC 1.3.1.44
   H+ + Trans-Hex-2-enoyl-CoA + NADH → Hexanoyl-CoA (n-C6:0CoA) + NAD+  (cytosol)
   Genes: WP_029087960.1 or WP_029089628.1

3. Fatty acid  CoA ligase  tetradecanoate
   ATP + CoA + Tetradecanoate (n-C14:0) → AMP + Diphosphate + Tetradecanoyl-CoA (n-C14:0CoA)  (cytosol)
   Genes: WP_029088499.1 or WP_029089021.1 or WP_029089841.1

Subsystem: Fatty Acid Degradation